Methylamine degradation in Methylotenera oryzisoli

Class: One-carbon metabolism. Proteins placed by automatic annotation (unreviewed entries).

Sub-pathway: formaldehyde from methylamine
Step 1 of 1: methylamine dehydrogenase (amicyanin) (EC 1.4.9.1). Genes: mauA (C3Y98_09010, A0A4Y9VQ23)
  2 oxidized [amicyanin] + methylamine + H2O = 2 reduced [amicyanin] + formaldehyde + NH4(+) + 2 H(+) [RHEA:30207]

Not placed at a step:
Other members. Genes: C3Y98_09020 (A0A4Y9VPR8), mauD (C3Y98_09015, A0A4Y9VPS5)
